Asparagine biosynthesis in Mahella australiensis 50-1 BON

Genome GCF_000213255.1 (Clostridia); 1 of 2 orthologous groups present.

- AsnB, Asparagine synthetase B (glutamine-hydrolyzing) (COG0367; EC 6.3.5.4): MAHAU_RS09635 (WP_013781539.1, 614 aa)
  L-aspartate + L-glutamine + ATP + H2O = L-asparagine + L-glutamate + AMP + diphosphate + H(+)
Not found in this genome: AsnA (COG2502)
